# Protein biosynthesis > ribosome biogenesis > small ribosomal subunit (SSU) > SSU processome > pre-40S ribosomal subunit nuclear assembly > assembly factor (FAP7)

Organism: Actinidia chinensis
Source: MapMan bin assignment (PLAZA 5.0)

Genes assigned to this bin (1):
- Actinidia03746

Identifier: 17.1.3.2.1.15
Parent bin: Protein biosynthesis > ribosome biogenesis > small ribosomal subunit (SSU) > SSU processome > pre-40S ribosomal subunit nuclear assembly
